Urea degradation in Methylobacterium terrae

Class: Nitrogen metabolism. Proteins placed by automatic annotation (unreviewed entries).

Sub-pathway: CO(2) and NH(3) from urea (urease route)
Step 1 of 1: urease (EC 3.5.1.5). Genes: ureC (DK419_22615, A0A2U8WRI5), ureB (DK419_22620, A0A2U8WTN9)
  urea + 2 H2O + H(+) = hydrogencarbonate + 2 NH4(+) [RHEA:20557]
